Glycerol degradation via glycerol kinase pathway in Oleiagrimonas citrea

Class: Polyol metabolism. Proteins placed by automatic annotation (unreviewed entries).

Sub-pathway: sn-glycerol 3-phosphate from glycerol
Step 1 of 1: glycerol kinase (EC 2.7.1.30). Genes: glpK (HF690_10010, A0A846ZNY3)
  glycerol + ATP = sn-glycerol 3-phosphate + ADP + H(+) [RHEA:21644]
